Malonyl-CoA biosynthesis in Fusarium mangiferae

Class: Lipid metabolism. Proteins placed by automatic annotation (unreviewed entries).

Sub-pathway: malonyl-CoA from acetyl-CoA
Step 1 of 1: biotin carboxylase (EC 6.3.4.14); acetyl-CoA carboxylase (EC 6.4.1.2). Genes: FMAN_04982 (A0A1L7SWM3)
  N(6)-biotinyl-L-lysyl-[protein] + hydrogencarbonate + ATP = N(6)-carboxybiotinyl-L-lysyl-[protein] + ADP + phosphate + H(+) [RHEA:13501]
  hydrogencarbonate + acetyl-CoA + ATP = malonyl-CoA + ADP + phosphate + H(+) [RHEA:11308]
